CHD chromatin remodelers

Organism: Mus musculus
Source: Reactome R-MMU-9937848

Inferred computationally, by protein orthology, from the curated human pathway; names of forms and residue numbers follow that pathway's proteins.

Evidence (PubMed): 38971208, 16263726, 28977666, 7739555, 34725129, 25825869, 28096241, 38367868, 38081975, 17350655, 22575888, 21623345, 19927129, 16372014, 20832723, 21278251, 28512350, 18042460, 10021337, 26895424, 37190088, 10811623

Parent pathway: ATP-dependent chromatin remodelers
Contains the pathways:
- CHD3, CHD4, CHD5 subfamily
- CHD6, CHD7, CHD8, CHD9 subfamily

Participating genes (sub-pathways included) (77): Adnp, Cbx1, Cbx3, Cdk2ap1, Cdk2ap2, Chd3, Chd4, Chd5, Chd7, Chd8, Ctnnb1, Fam124b, Gatad2a, Gatad2b, H2ab1, H2ab2, H2ab3, H2ac1, H2ac10, H2ac11, H2ac12, H2ac13, H2ac15, H2ac20, H2ac22, H2ac23, H2ac4, H2ac6, H2ac7, H2ac8, H2aj, H2ax, H2az2, H2bc1, H2bc12, H2bc18, H2bc21, H2bc22, H2bc26, H2bc27, H2bc3, H2bc4, H2bc7, H2bc9, H3-3a, H3c1, H3c2, H4c1, Hdac1, Hdac2, Hist1h2ap, Hist2h2aa1, Ikzf1, Ikzf2, Ikzf3, Mbd2, Mbd3, Mbd3l1, Mbd3l2, Mta1, Mta2, Mta3, Nr2c2, Nr2f2, Phf6, Pwwp2a, Pwwp2b, Rbbp4, Rbbp7, Sumo1, Ube2i, Wdr5, Zfp532, Zfp592, Zfp687, Zfp827, Zmynd8